A KEGG organism pathway
Organism: Canis lupus familiaris (dog) (Eukaryotes > Animals > Mammals > Carnivora)
The steps and any description are KEGG's general ones. This genome's genes are matched to them by orthology.

Reaction sequence 1:
1) UDP-N-acetyl-alpha-D-glucosamine => N-Acetyl-D-mannosamine. UDP-N-acetyl-alpha-D-glucosamine + H2O <=> N-Acetyl-D-mannosamine + UDP (R00414, EC 3.2.1.183). Catalysed by bifunctional UDP-N-acetylglucosamine 2-epimerase / N-acetylmannosamine kinase: GNE (481607).
2) N-Acetyl-D-mannosamine => N-Acetyl-D-mannosamine 6-phosphate. ATP + N-Acetyl-D-mannosamine <=> ADP + N-Acetyl-D-mannosamine 6-phosphate (R02705, EC 2.7.1.60). Catalysed by bifunctional UDP-N-acetylglucosamine 2-epimerase / N-acetylmannosamine kinase: GNE.
3) N-Acetyl-D-mannosamine 6-phosphate <=> N-Acetylneuraminate 9-phosphate. N-Acetylneuraminate 9-phosphate + Orthophosphate <=> N-Acetyl-D-mannosamine 6-phosphate + Phosphoenolpyruvate + H2O (R04435, EC 2.5.1.56, 2.5.1.57). Catalysed by sialic acid synthase: NANS (481624).
4) N-Acetylneuraminate 9-phosphate => N-Acetylneuraminate. N-Acetylneuraminate 9-phosphate + H2O <=> N-Acetylneuraminate + Orthophosphate (R01805, EC 3.1.3.29). Catalysed by N-acylneuraminate-9-phosphatase: 483833, NANP (608182).
5) N-Acetylneuraminate <=> CMP-N-acetylneuraminate. CTP + N-Acetylneuraminate <=> Diphosphate + CMP-N-acetylneuraminate (R01117, EC 2.7.7.43). Catalysed by N-acylneuraminate/3-deoxy-D-glycero-D-galacto-nononate cytidylyltransferase: CMAS (477673).
6) CMP-N-acetylneuraminate => CMP-N-glycoloylneuraminate. CMP-N-acetylneuraminate + 2 Ferrocytochrome b5 + Oxygen + 2 H+ <=> CMP-N-glycoloylneuraminate + 2 Ferricytochrome b5 + H2O (R01115, EC 1.14.18.2). Catalysed by CMP-N-acetylneuraminate monooxygenase: CMAH (488248).

Reaction sequence 2:
1) GDP-mannose => GDP-4-dehydro-6-deoxy-D-mannose. GDP-mannose <=> GDP-4-dehydro-6-deoxy-D-mannose + H2O (R00888, EC 4.2.1.47). Catalysed by GDPmannose 4,6-dehydratase: GMDS (488189).
2) GDP-4-dehydro-6-deoxy-D-mannose => GDP-L-fucose. GDP-L-fucose + NADP+ <=> GDP-4-dehydro-6-deoxy-D-mannose + NADPH + H+ (R05692, EC 1.1.1.271). Catalysed by GDP-L-fucose synthase: GFUS (475116).

Further reactions:
UDP-glucose => UDP-glucuronate. UDP-glucose + H2O + 2 NAD+ <=> UDP-glucuronate + 2 NADH + 2 H+ (R00286, EC 1.1.1.22). Catalysed by UDPglucose 6-dehydrogenase: UGDH (479107).
dTDP-glucose => dTDP-4-oxo-6-deoxy-D-glucose. dTDP-glucose <=> dTDP-4-oxo-6-deoxy-D-glucose + H2O (R06513, EC 4.2.1.46). Catalysed by dTDP-glucose 4,6-dehydratase: TGDS (485521).
D-Mannose 6-phosphate => 3-Deoxy-D-glycero-D-galacto-non-2-ulopyranosonate 9-phosphate. Phosphoenolpyruvate + D-Mannose 6-phosphate + H2O <=> 3-Deoxy-D-glycero-D-galacto-non-2-ulopyranosonate 9-phosphate + Orthophosphate (R11439, EC 2.5.1.132). Catalysed by sialic acid synthase: NANS.
3-Deoxy-D-glycero-D-galacto-non-2-ulopyranosonate => CMP-3-deoxy-D-glycero-D-galacto-non-2-ulopyranosonate. CTP + 3-Deoxy-D-glycero-D-galacto-non-2-ulopyranosonate <=> Diphosphate + CMP-3-deoxy-D-glycero-D-galacto-non-2-ulopyranosonate (R11441, EC 2.7.7.92). Catalysed by N-acylneuraminate/3-deoxy-D-glycero-D-galacto-nononate cytidylyltransferase: CMAS.
D-Mannose 1-phosphate <=> GDP-mannose. GTP + D-Mannose 1-phosphate <=> Diphosphate + GDP-mannose (R00885, EC 2.7.7.13). Catalysed by mannose-1-phosphate guanylyltransferase: GMPPB (100856660), GMPPA (608751).
Ferrocytochrome b5 + N-Acetylneuraminate => Ferricytochrome b5 + N-Glycoloyl-neuraminate. N-Acetylneuraminate + 2 Ferrocytochrome b5 + Oxygen + 2 H+ <=> N-Glycoloyl-neuraminate + 2 Ferricytochrome b5 + H2O (R01803, EC 1.14.18.2). Catalysed by CMP-N-acetylneuraminate monooxygenase: CMAH.
N-Glycoloyl-neuraminate <=> CMP-N-glycoloylneuraminate. CTP + N-Glycoloyl-neuraminate <=> Diphosphate + CMP-N-glycoloylneuraminate (R04215, EC 2.7.7.43). Catalysed by N-acylneuraminate/3-deoxy-D-glycero-D-galacto-nononate cytidylyltransferase: CMAS.
Ferricytochrome b5 => Ferrocytochrome b5. NADH + 2 Ferricytochrome b5 <=> NAD+ + 2 Ferrocytochrome b5 + H+ (R00100, EC 1.6.2.2). Catalysed by cytochrome-b5 reductase: CYB5R3 (474479), CYB5R4 (474982), CYB5R2 (485367), CYB5R1 (606823), CYB5R5 (610595).
N-Acetylneuraminate => N-Acetyl-D-mannosamine. N-Acetylneuraminate <=> N-Acetyl-D-mannosamine + Pyruvate (R01811, EC 4.1.3.3). Catalysed by N-acetylneuraminate lyase: NPL (490313).
D-Glucose 1-phosphate <=> UDP-glucose. UTP + D-Glucose 1-phosphate <=> Diphosphate + UDP-glucose (R00289, EC 2.7.7.9). Catalysed by UTP--glucose-1-phosphate uridylyltransferase: UGP2 (474615).
N-Acetyl-alpha-D-glucosamine 1-phosphate => UDP-N-acetyl-alpha-D-glucosamine. UTP + N-Acetyl-alpha-D-glucosamine 1-phosphate <=> Diphosphate + UDP-N-acetyl-alpha-D-glucosamine (R00416, EC 2.7.7.23). Catalysed by UDP-N-acetylglucosamine/UDP-N-acetylgalactosamine diphosphorylase: UAP1 (488664), 606974, 607011.

The pathway described above: O-Antigen nucleotide sugar biosynthesis - Canis lupus familiaris (dog)
KEGG pathway cfa00541
Class: Metabolism > Glycan biosynthesis and metabolism

Modules complete in this genome:
CMP-Neu5Ac/Neu5Gc biosynthesis, animals, UDP-GlcNAc => CMP-Neu5Ac => CMP-Neu5Gc (M00955)
GDP-L-Fuc biosynthesis, GDP-Man => GDP-L-Fuc (M01016)
